# Biotin metabolism - Gordonia sp. KTR9
KEGG pathway gor00780
Organism: Gordonia sp. KTR9 (Prokaryotes > Bacteria > Actinomycetota > Gordonia)
The steps and any description are KEGG's general ones. This genome's genes are matched to them by orthology.
Class: Metabolism > Metabolism of cofactors and vitamins

[Biotin biosynthesis, pimeloyl-ACP/CoA => biotin (module M00123, complete in this genome)]
1. Pimeloyl-[acyl-carrier protein] => 8-Amino-7-oxononanoate. Pimeloyl-[acyl-carrier protein] + L-Alanine <=> 8-Amino-7-oxononanoate + Acyl-carrier protein + CO2 (R10124, EC 2.3.1.47). Catalysed by 8-amino-7-oxononanoate synthase: KTR9_2967.
2. New starting compound: Pimeloyl-CoA => 8-Amino-7-oxononanoate. Pimeloyl-CoA + L-Alanine <=> 8-Amino-7-oxononanoate + CoA + CO2 (R03210, EC 2.3.1.47). Catalysed by 8-amino-7-oxononanoate synthase: KTR9_2967.
3. 8-Amino-7-oxononanoate => 7,8-Diaminononanoate. S-Adenosyl-L-methionine + 8-Amino-7-oxononanoate <=> S-Adenosyl-4-methylthio-2-oxobutanoate + 7,8-Diaminononanoate (R03231, EC 2.6.1.62). Catalysed by adenosylmethionine---8-amino-7-oxononanoate aminotransferase: KTR9_2968.
4. 7,8-Diaminononanoate => Dethiobiotin. ATP + 7,8-Diaminononanoate + CO2 <=> ADP + Orthophosphate + Dethiobiotin (R03182, EC 6.3.3.3). Catalysed by dethiobiotin synthetase: KTR9_2966.
5. Dethiobiotin => Biotin. Dethiobiotin + Sulfur donor + 2 S-Adenosyl-L-methionine + 2 e- + 2 H+ <=> Biotin + 2 L-Methionine + 2 5'-Deoxyadenosine (R01078, EC 2.8.1.6). Catalysed by biotin synthase: KTR9_2965.

[Further reactions]
- 3-Ketoglutaryl-[acp] methyl ester => 3-Hydroxyglutaryl-[acp] methyl ester. 3-Ketoglutaryl-[acp] methyl ester + NADPH + H+ <=> 3-Hydroxyglutaryl-[acp] methyl ester + NADP+ (R10116, EC 1.1.1.100). Catalysed by 3-oxoacyl-[acyl-carrier protein] reductase: KTR9_0224, KTR9_1440, KTR9_1461, KTR9_1548, KTR9_1551, KTR9_1760, KTR9_3194, KTR9_3199, KTR9_3779, KTR9_4298, KTR9_4357, KTR9_4453.
- 3-Ketopimeloyl-[acp] methyl ester => 3-Hydroxypimeloyl-[acp] methyl ester. 3-Ketopimeloyl-[acp] methyl ester + NADPH + H+ <=> 3-Hydroxypimeloyl-[acp] methyl ester + NADP+ (R10120, EC 1.1.1.100). Catalysed by 3-oxoacyl-[acyl-carrier protein] reductase: KTR9_0224, KTR9_1440, KTR9_1461, KTR9_1548, KTR9_1551, KTR9_1760, KTR9_3194, KTR9_3199, KTR9_3779, KTR9_4298, KTR9_4357, KTR9_4453.
- 8-Amino-7-(carboxyamino)nonanoate => Dethiobiotin. 8-Amino-7-(carboxyamino)nonanoate + ATP <=> Dethiobiotin + ADP + Orthophosphate (R12934, EC 6.3.3.3). Catalysed by dethiobiotin synthetase: KTR9_2966.
- Biotin => Biotinyl-5'-AMP. ATP + Biotin <=> Diphosphate + Biotinyl-5'-AMP (R01074, EC 6.3.4.15). Catalysed by BirA family transcriptional regulator, biotin operon repressor / biotin---[acetyl-CoA-carboxylase] ligase: KTR9_1778.
- Biotinyl-5'-AMP => Holo-[carboxylase]. Biotinyl-5'-AMP + Apo-[carboxylase] <=> AMP + Holo-[carboxylase] (R05145, EC 6.3.4.15). Catalysed by BirA family transcriptional regulator, biotin operon repressor / biotin---[acetyl-CoA-carboxylase] ligase: KTR9_1778.

[Modules complete in this genome]
- Biotin biosynthesis, pimeloyl-ACP/CoA => biotin (M00123)
